A KEGG organism pathway
Organism: Brevibacterium luteolum (Prokaryotes > Bacteria > Actinomycetota > Brevibacterium)
Projected from a reference pathway through KEGG orthologs, so not all of it need apply to this organism.

[Reactions]
  Octaketide bicyclic intermediate => (S)-Chiral alcohol. Octaketide bicyclic intermediate + NADPH + H+ <=> (S)-Chiral alcohol + NADP+ (R09306, EC 1.1.1.-). Catalysed by ketoreductase RED1: EW640_07450.
  (S)-Chiral alcohol <=> (S)-Hemiketal (R09307). Catalysed by ketoreductase RED1: EW640_07450.
  (S)-Hemiketal => (S)-DNPA. (S)-Hemiketal <=> (S)-DNPA + H2O (R09308, EC 4.2.1.-). Catalysed by ketoreductase RED1: EW640_07450.

The pathway described above: Biosynthesis of type II polyketide products - Brevibacterium luteolum
KEGG pathway blut01057
Class: Metabolism > Metabolism of terpenoids and polyketides
